Menaquinone biosynthesis in Pedobacter jejuensis

Class: Quinol/quinone metabolism. Proteins placed by automatic annotation (unreviewed entries).

Sub-pathway: menaquinol from 1,4-dihydroxy-2-naphthoate
Step 2 of 2: demethylmenaquinone methyltransferase (EC 2.1.1.163). Genes: ubiE (D7004_14840, A0A3N0BRB6)
  a 2-demethylmenaquinol + S-adenosyl-L-methionine = a menaquinol + S-adenosyl-L-homocysteine + H(+) [RHEA:42640]

Not placed at a step:
Member: futalosine hydrolase (EC 3.2.2.26). Genes: mqnB (D7004_17730, A0A3N0BP99)
  futalosine + H2O = dehypoxanthine futalosine + hypoxanthine [RHEA:25904]
Member: 5,8-dihydroxy-2-naphthoate synthase (EC 4.1.99.29). Genes: mqnD (D7004_17725, A0A3N0BPB7)
  cyclic dehypoxanthinylfutalosinate = 1,4-dihydroxy-6-naphthoate + dihydroxyacetone [RHEA:33087]
Member: chorismate dehydratase (EC 4.2.1.151). Genes: mqnA (D7004_12975, A0A3N0BTP2)
  chorismate = 3-[(1-carboxyvinyl)-oxy]benzoate + H2O [RHEA:40051]
